Photosynthesis > calvin cycle > transketolase
Lotus japonicus, MapMan bin assignment (PLAZA 5.0)

Identifier: 1.2.7
Parent bin: Photosynthesis > calvin cycle

Genes assigned to this bin (2):
- Lj3g0016539
- Lj5g0000937
